Organism: Naegleria fowleri. Proteins placed by automatic annotation (unreviewed entries).

Other members. Genes: FDP41_004356 (A0A6A5BHR3), FDP41_005851 (A0A6A5BLQ5)

Pathway: pyridoxal 5'-phosphate salvage (cofactor metabolism) in Naegleria fowleri.
